One subsystem of AGORA2 Roseburia inulinivorans ERR1203941, a genome-scale metabolic model of Roseburia inulinivorans ERR1203941, version 2.01: 8 reactions and 8 genes.

reaction | equation | compartment | EC | gene rule | PMID
Alanine glyoxylate aminotransferase (irreversible) | L-alanine + glyoxylate => Glycine + Pyruvate | cytosol | 2.6.1.44 | ERR1203941.contigs.RAST.CDS.859 and unknown gene | -
Alanine Racemase | L-alanine <=> D-alanine | cytosol | 5.1.1.1 | ERR1203941.contigs.RAST.CDS.3627 | -
D-alanine--D-alanine ligase (EC 6.3.2.4) | 2 D-alanine + ATP => ADP + D-Alanyl-D-alanine + H+ + phosphate | cytosol | 6.3.2.4 | - | -
Argininosuccinate Synthase | L-aspartate + ATP + L-citrulline => AMP + N(omega)-(L-Arginino)succinate + H+ + Diphosphate | cytosol | 6.3.4.5 | ERR1203941.contigs.RAST.CDS.2036 | -
Argininosuccinate Lyase | N(omega)-(L-Arginino)succinate <=> L-arginine + Fumarate | cytosol | 4.3.2.1 | ERR1203941.contigs.RAST.CDS.3290 | -
Asparagine Synthase (Glutamine-Hydrolysing) | L-aspartate + ATP + L-glutamine + H2O => AMP + L-asparagine + L-glutamate + H+ + Diphosphate | cytosol | 6.3.5.4 | ERR1203941.contigs.RAST.CDS.2016 | -
Aspartate Transaminase | 2-Oxoglutarate + L-aspartate <=> L-glutamate + Oxaloacetate | cytosol | 2.6.1.1 | ERR1203941.contigs.RAST.CDS.1019 or ERR1203941.contigs.RAST.CDS.326 | -
asparagine synthetase | L-aspartate + ATP + Ammonium => AMP + L-asparagine + H+ + Diphosphate | cytosol | 6.3.1.1 | ERR1203941.contigs.RAST.CDS.1115 | -

Genes: ERR1203941.contigs.RAST.CDS.859, ERR1203941.contigs.RAST.CDS.3627, ERR1203941.contigs.RAST.CDS.3290, ERR1203941.contigs.RAST.CDS.2036, ERR1203941.contigs.RAST.CDS.2016, ERR1203941.contigs.RAST.CDS.1115, ERR1203941.contigs.RAST.CDS.1019, ERR1203941.contigs.RAST.CDS.326

Subsystem: Alanine and aspartate metabolism